DNA replication - Gymnogyps californianus (California condor)
KEGG pathway gcl03030
Organism: Gymnogyps californianus (California condor) (Eukaryotes > Animals > Birds > Accipitriformes)
Projected from a reference pathway through KEGG orthologs, so not all of it need apply to this organism.
Class: Genetic Information Processing > Replication and repair

A complex network of interacting proteins and enzymes is required for DNA replication. Generally, DNA replication follows a multistep enzymatic pathway. At the DNA replication fork, a DNA helicase (DnaB or MCM complex) precedes the DNA synthetic machinery and unwinds the duplex parental DNA in cooperation with the SSB or RPA. On the leading strand, replication occurs continuously in a 5 to 3 direction, whereas on the lagging strand, DNA replication occurs discontinuously by synthesis and joining of short Okazaki fragments. In prokaryotes, the leading strand replication apparatus consists of a DNA polymerase (pol III core), a sliding clamp (beta), and a clamp loader (gamma delta complex). The DNA primase (DnaG) is needed to form RNA primers. Normally, during replication of the lagging-strand DNA template, an RNA primer is removed either by an RNase H or by the 5 to 3 exonuclease activity of DNA pol I, and the DNA ligase joins the Okazaki fragments. In eukaryotes, three DNA polymerases (alpha, delta, and epsilon) have been identified. DNA primase forms a permanent complex with DNA polymerase alpha. PCNA and RFC function as a clamp and a clamp loader. FEN 1 and RNase H1 remove the RNA from the Okazaki fragments and DNA ligase I joins the DNA.

Genes:
* RNASEH1 (127014482): ribonuclease H1 [K03469; EC 3.1.26.4]
* RPA1 (127024525): replication protein A 70 kDa DNA-binding subunit isoform X1 [K07466]
* PCNA (127025323): proliferating cell nuclear antigen [K04802]
* DNA2 (127017715): LOW QUALITY PROTEIN: DNA replication ATP-dependent helicase/nuclease DNA2 [K10742; EC 5.6.2.3, 3.1.-.-]
* FEN1 (127017384): flap endonuclease 1 [K04799; EC 3.1.-.-]
* POLA1 (127022087): DNA polymerase alpha catalytic subunit isoform X1 [K02320; EC 2.7.7.7]
* POLA2 (127029146): DNA polymerase alpha subunit B [K02321]
* PRIM1 (127028461): DNA primase small subunit isoform X1 [K02684; EC 2.7.7.102]
* PRIM2 (127014765): DNA primase large subunit [K02685]
* POLD3 (127029479): DNA polymerase delta subunit 3 [K03504]
* POLE (127022975): DNA polymerase epsilon catalytic subunit A [K02324; EC 2.7.7.7]
* POLE2 (127016849): DNA polymerase epsilon subunit 2 [K02325; EC 2.7.7.7]
* 127013861: LOW QUALITY PROTEIN: DNA polymerase epsilon subunit 3-like [K02326; EC 2.7.7.7]
* POLE3 (127023647): DNA polymerase epsilon subunit 3 [K02326; EC 2.7.7.7]
* 127025716: DNA polymerase epsilon subunit 4-like [K03506; EC 2.7.7.7]
* MCM2 (127021682): DNA replication licensing factor MCM2 [K02540; EC 5.6.2.3]
* MCM3 (127014425): DNA replication licensing factor MCM3 isoform X1 [K02541; EC 5.6.2.3]
* MCM4 (127013876): DNA replication licensing factor MCM4 [K02212; EC 5.6.2.3]
* MCM5 (127020635): DNA replication licensing factor MCM5 [K02209; EC 5.6.2.3]
* MCM6 (127018459): DNA replication licensing factor MCM6 [K02542; EC 5.6.2.3]
* RPA2 (127025171): LOW QUALITY PROTEIN: replication protein A 32 kDa subunit [K10739]
* RPA3 (127012831): replication protein A 14 kDa subunit [K10740]
* RFC1 (127016170): LOW QUALITY PROTEIN: replication factor C subunit 1 [K10754]
* RFC4 (127020134): replication factor C subunit 4 [K10755]
* RFC2 (127024443): replication factor C subunit 2 isoform X1 [K10755]
* RFC3 (127019052): replication factor C subunit 3 [K10756]
* RNASEH2B (127017988): ribonuclease H2 subunit B isoform X1 [K10744]
